One subsystem of Gut microbiome atlas model msp_0366, a genome-scale metabolic model of unclassified Caecibacter (metagenomic species pangenome msp_0366): 13 reactions.
The model file names no subsystems; reactions are grouped by the subsystem or pathway that their identifiers have in BiGG, VMH, KEGG or MetaCyc, so a group may be only a fragment of its pathway.

1. butyraldehyde:NAD+ oxidoreductase (CoA-acetylating), EC 1.2.1.10, 1.2.1.57
   NAD + CoA + Butanal => NADH + H+ + Butyryl-CoA  (cytosol)

2. Acetoacetyl-CoA hydrolase, EC 3.1.2.11
   H2O + Acetoacetyl-CoA => CoA + H+ + Acetoacetate  (cytosol)

3. 4-Hydroxybutanoate:NAD+ oxidoreductase, EC 1.1.1.61
   NADH + H+ + 4-Oxobutanoate => NAD + 4-Hydroxybutanoate  (cytosol)

4. acetyl-CoA: 4-hydroxybutanoate CoA transferase, EC 2.8.3.-
   Acetyl-CoA + 4-Hydroxybutanoate <=> Acetate + 4-Hydroxybutyryl-CoA  (cytosol)

5. (E)-Glutaconate CoA-transferase, EC 2.8.3.12
   Acetyl-CoA + 2-Hydroxyglutarate <=> Acetate + 2-Hydroxyglutaryl-CoA  (cytosol)

6. rxn02768, EC 4.2.1.-
   H2O + Glutaconyl-1-CoA <=> 2-Hydroxyglutaryl-CoA  (cytosol)

7. 4-hydroxybutyryl-CoA dehydratase, EC 4.2.1.120
   4-Hydroxybutyryl-CoA <=> H2O + 3-Butenoyl-CoA  (cytosol)

8. Vinylacetyl-CoA delta3-delta2-isomerase, EC 5.3.3.3
   3-Butenoyl-CoA <=> Crotonyl-CoA  (cytosol)

9. Acetoin:NAD+ oxidoreductase, EC 1.1.1.5, 1.1.1.4
   NADH + H+ + DTYL => NAD + ACTN  (cytosol)

10. (S,S)-Butane-2,3-diol:NAD+ oxidoreductase, EC 1.1.1.76
   NADH + H+ + ACTN => NAD + (S,S)-2,3-Butanediol  (cytosol)

11. rxn02527, EC 1.1.1.-
   NADH + H+ + Butanal => NAD + n-Butanol  (cytosol)

12. rxn02528, EC 1.1.1.-
   NADPH + H+ + Butanal <=> NADP + n-Butanol  (cytosol)

13. 3-Butyn-1-al:NAD+ oxidoreductase, EC 1.2.1.3
   H2O + NAD + 3-Butyn-1-al => NADH + 2 H+ + 3-Butynoate  (cytosol)

Subsystem: Butanoate metabolism